Regulon: Cucsa.285250 targets
Species: Cucumis sativus
Database: PlantRegMap
Method: promoter scan with the factor's binding motif, no further support

Genes with the motif in their promoter (225):
Cucsa.000290, Cucsa.002640, Cucsa.010660, Cucsa.011060, Cucsa.011100, Cucsa.027570, Cucsa.030590, Cucsa.041710, Cucsa.042390, Cucsa.043810, Cucsa.044070, Cucsa.044110, Cucsa.046780, Cucsa.046880, Cucsa.047540, Cucsa.048200, Cucsa.051230, Cucsa.057670, Cucsa.058140, Cucsa.059990, Cucsa.060520, Cucsa.065900, Cucsa.066160, Cucsa.067230, Cucsa.069450,
Cucsa.072550, Cucsa.072640, Cucsa.075260, Cucsa.077520, Cucsa.078840, Cucsa.084690, Cucsa.084700, Cucsa.085510, Cucsa.085550, Cucsa.085760, Cucsa.086130, Cucsa.088160, Cucsa.088350, Cucsa.089440, Cucsa.091040, Cucsa.093730, Cucsa.094780, Cucsa.095070, Cucsa.095140, Cucsa.095680, Cucsa.096690, Cucsa.097240, Cucsa.098040, Cucsa.102560, Cucsa.102810,
Cucsa.103180, Cucsa.103450, Cucsa.104680, Cucsa.104770, Cucsa.104790, Cucsa.105300, Cucsa.105380, Cucsa.109440, Cucsa.109630, Cucsa.110030, Cucsa.111310, Cucsa.111420, Cucsa.111840, Cucsa.111850, Cucsa.112290, Cucsa.113090, Cucsa.113950, Cucsa.114210, Cucsa.116110, Cucsa.116180, Cucsa.117020, Cucsa.117380, Cucsa.120280, Cucsa.122400, Cucsa.122900,
Cucsa.124590, Cucsa.128050, Cucsa.128100, Cucsa.129520, Cucsa.129560, Cucsa.134540, Cucsa.134790, Cucsa.135160, Cucsa.136430, Cucsa.136470, Cucsa.139330, Cucsa.139630, Cucsa.140220, Cucsa.141650, Cucsa.143110, Cucsa.143460, Cucsa.143760, Cucsa.146570, Cucsa.147870, Cucsa.149460, Cucsa.149520, Cucsa.151960, Cucsa.152090, Cucsa.152600, Cucsa.156090,
Cucsa.158170, Cucsa.160820, Cucsa.161330, Cucsa.161680, Cucsa.163330, Cucsa.164650, Cucsa.165290, Cucsa.165550, Cucsa.166740, Cucsa.170430, Cucsa.173600, Cucsa.174470, Cucsa.177250, Cucsa.177440, Cucsa.177590, Cucsa.178980, Cucsa.180070, Cucsa.180560, Cucsa.181990, Cucsa.184710, Cucsa.184840, Cucsa.192700, Cucsa.194150, Cucsa.197280, Cucsa.197290,
Cucsa.198460, Cucsa.199050, Cucsa.201830, Cucsa.204830, Cucsa.205390, Cucsa.205660, Cucsa.206980, Cucsa.207500, Cucsa.207520, Cucsa.212820, Cucsa.215300, Cucsa.232500, Cucsa.232730, Cucsa.233370, Cucsa.234320, Cucsa.238110, Cucsa.240330, Cucsa.240780, Cucsa.240840, Cucsa.247080, Cucsa.248900, Cucsa.250890, Cucsa.252860, Cucsa.255700, Cucsa.259310,
Cucsa.260450, Cucsa.265980, Cucsa.271530, Cucsa.271970, Cucsa.275850, Cucsa.277630, Cucsa.280320, Cucsa.281870, Cucsa.281960, Cucsa.283810, Cucsa.284050, Cucsa.284940, Cucsa.286280, Cucsa.289070, Cucsa.299460, Cucsa.303300, Cucsa.303450, Cucsa.306510, Cucsa.306970, Cucsa.307020, Cucsa.310720, Cucsa.311620, Cucsa.311660, Cucsa.312330, Cucsa.312350,
Cucsa.318570, Cucsa.318650, Cucsa.319610, Cucsa.321070, Cucsa.322330, Cucsa.323170, Cucsa.337100, Cucsa.338100, Cucsa.338580, Cucsa.339130, Cucsa.339270, Cucsa.340310, Cucsa.340770, Cucsa.341070, Cucsa.341350, Cucsa.343250, Cucsa.348530, Cucsa.352250, Cucsa.352550, Cucsa.354360, Cucsa.356910, Cucsa.357440, Cucsa.357510, Cucsa.358610, Cucsa.359160,
Cucsa.359170, Cucsa.359730, Cucsa.359780, Cucsa.359800, Cucsa.359980, Cucsa.362020, Cucsa.362040, Cucsa.364820, Cucsa.366500, Cucsa.366570, Cucsa.366630, Cucsa.368690, Cucsa.370500, Cucsa.374110, Cucsa.379900, Cucsa.383730, Cucsa.386640, Cucsa.388040, Cucsa.391500, Cucsa.391510, Cucsa.394120, Cucsa.394870, Cucsa.395530, Cucsa.397760, Cucsa.398090
